Organism: Syntrophobotulus glycolicus DSM 8271. Proteins placed by automatic annotation (unreviewed entries).

Sub-pathway: 5-phospho-alpha-D-ribose 1-diphosphate from D-ribose 5-phosphate (route I)
Step 1 of 1: ribose-phosphate diphosphokinase (EC 2.7.6.1). Genes: prs (Sgly_0195, F0SW80)
  D-ribose 5-phosphate + ATP = 5-phospho-alpha-D-ribose 1-diphosphate + AMP + H(+) [RHEA:15609]

Not placed at a step:
Member: phosphopentomutase (EC 5.4.2.7). Genes: deoB (Sgly_1870, F0T080)
  2-deoxy-alpha-D-ribose 1-phosphate = 2-deoxy-D-ribose 5-phosphate [RHEA:27658]
  alpha-D-ribose 1-phosphate = D-ribose 5-phosphate [RHEA:18793]

Pathway: 5-phospho-alpha-D-ribose 1-diphosphate biosynthesis (metabolic intermediate biosynthesis) in Syntrophobotulus glycolicus DSM 8271.
